Organism: Brassica rapa ssp. Pekinensis
Source: ChinesecabbageCyc enzyme list, placed on PMN pathways by enzyme name (computationally predicted pathway/genome database)

Reaction steps:
1. oleoyl-CoA + a glycerolipid <=> a [glycerolipid]-oleate + coenzyme A (EC 2.3.1.23)
   no enzyme is linked to this step in the database
2. a [glycerolipid]-oleate + 2 reduced ferredoxin [iron-sulfur] cluster + dioxygen + 2 H+ => a [glycerolipid]-linoleate + 2 oxidized ferredoxin [iron-sulfur] cluster + 2 H2O (EC 1.14.19.23)
   no enzyme is linked to this step in the database
3. a [glycerolipid]-oleate + 2 ferrocytochrome b5 + dioxygen + 2 H+ => a [glycerolipid]-linoleate + 2 ferricytochrome b5 + 2 H2O (EC 1.14.19.22)
   enzyme: oleoyl-lipid 12-desaturase, encoded by BRAA05G019230.3.5C, BRAA05G019240.3.5C, BRAA05G035880.3.5C, BRAA01G006860.3.5C, BRAA01G040320.3.5C, BRAA08G018330.3.5C
   follows step 1
4. a [glycerolipid]-linoleate + coenzyme A => linoleoyl-CoA + a glycerolipid (EC 2.3.1.23)
   no enzyme is linked to this step in the database
   follows step 2

Genes (6): BRAA05G019230.3.5C, BRAA05G019240.3.5C, BRAA05G035880.3.5C, BRAA01G006860.3.5C, BRAA01G040320.3.5C, BRAA08G018330.3.5C

The pathway described above is: linoleate biosynthesis I (plants)

Identifier: PWY-5995
Pathway class: Linoleate Biosynthesis
Linked pathways: oleoyl-CoA -> oleate biosynthesis I (plants); a [glycerolipid]-linoleate -> α-linolenate biosynthesis I (plants and red algae)
Evidence in the reference record: curator inference

Summary (from the reference record of this pathway):
Linoleate (18:2) is a polyunsaturated fatty acid that is abundant in many vegetable oils, especially safflower and sunflower oils. It is an essential dietary requirement for all mammals that lack the delta12 desaturase that produces it. Linolenate (18:3), a further desaturated form from linoleate is the precursor of plant hormone jasmonic acids. Linoleate is derived from oleate (18:1). The second double bound was inserted after oleate is attached to lipids (see glycolipid desaturation, phospholipid desaturation). As depicted here, free oleate after released from oleoyl-[acp], is activated as oleoyl-CoA. Oleoyl-CoA is then incorporated into lipids and is further desaturated to linoleoyl groups.
